Transport in Citrobacter telavivensis
Subsystem of 2653933.3 (emmamglass/ProbioticsAndWomensHealth), a genome-scale metabolic model of Citrobacter telavivensis. It holds 38 reactions.
The model file names no subsystems; reactions are grouped by the subsystem or pathway that their identifiers have in BiGG, VMH, KEGG or MetaCyc, so a group may be only a fragment of its pathway.

1. Riboflavin permease
   Riboflavin [extracellular] <=> Riboflavin [cytosol]

2. deoxycytidine transport via diffusion (extracellular to periplasm)
   Deoxycytidine [extracellular] <=> Deoxycytidine [cytosol]

3. TRANS-RXN0-205.cp
   Pyridoxol [extracellular] <=> Pyridoxol [cytosol]

4. Nonpolar-Amino-Acid-Transporting Atpase, EC 3.6.3.22
   L-Proline [extracellular] + H2O [extracellular] + ATP [cytosol] => ADP [cytosol] + Phosphate [cytosol] + H+ [cytosol] + L-Proline [cytosol]

5. -
   L-Glutamate [extracellular] + L-Proline [extracellular] <=> L-Glutamate [cytosol] + L-Proline [cytosol]

6. aspartate-glutamate peroxisomal shuttle
   L-Glutamate [extracellular] + L-Aspartate [extracellular] <=> L-Glutamate [cytosol] + L-Aspartate [cytosol]

7. Cotransport of L-methionine and H+
   2 H+ [extracellular] + 2 L-Methionine [extracellular] <=> 2 L-Methionine [cytosol] + 2 H+ [cytosol]

8. nitrite Reductase (Ubiquinole-8, periplasm)
   3 Ubiquinol-8 [extracellular] + H+ [extracellular] + Nitrite [extracellular] => 2 H2O [cytosol] + NH3 [cytosol] + 3 Ubiquinone-8 [cytosol]

9. Folate Transport Via Proton Simport
   Folate [extracellular] + H+ [extracellular] <=> H+ [cytosol] + Folate [cytosol]

10. Cotransport of L-leucine and H+
   2 L-Leucine [extracellular] + 2 H+ [extracellular] <=> 2 H+ [cytosol] + 2 L-Leucine [cytosol]

11. ATP phosphohydrolase (polar-amino-acid-importing), EC 3.6.3.21
   H2O [extracellular] + ATP [cytosol] + L-Tyrosine [extracellular] => ADP [cytosol] + Phosphate [cytosol] + H+ [cytosol] + L-Tyrosine [cytosol]

12. Nonpolar-Amino-Acid-Transporting Atpase, EC 3.6.3.22
   L-Valine [extracellular] + H2O [extracellular] + ATP [cytosol] => ADP [cytosol] + Phosphate [cytosol] + H+ [cytosol] + L-Valine [cytosol]

13. Trithionate Reductase
   Trithionate [extracellular] + Ubiquinol-8 [extracellular] <=> Sulfite [cytosol] + H2S2O3 [cytosol] + Ubiquinone-8 [cytosol]

14. Mg2+-Importing Atpase, EC 3.6.3.2, 7.2.2.m
   H2O [extracellular] + ATP [cytosol] + Mg [extracellular] => ADP [cytosol] + Phosphate [cytosol] + H+ [cytosol] + Mg [cytosol]

15. Abc-Type Manganese Permease Complex, EC 3.6.3.35, 3.A.1.15.-, 7.2.2.c
   Mn2+ [extracellular] + H2O [extracellular] + ATP [cytosol] <=> Mn2+ [cytosol] + ADP [cytosol] + Phosphate [cytosol] + H+ [cytosol]

16. Pantothenate transport via diffusion (extracellular to periplasm)
   PAN [extracellular] <=> PAN [cytosol]

17. thiamine transport via ABC system (periplasm), EC 7.6.2.p
   Thiamin [extracellular] + H2O [extracellular] + ATP [cytosol] => ADP [cytosol] + Phosphate [cytosol] + H+ [cytosol] + Thiamin [cytosol]

18. adenosine transport via diffusion (extracellular to periplasm)
   Adenosine [extracellular] <=> Adenosine [cytosol]

19. Light_rxn_2
   3 ADP [cytosol] + 3 Phosphate [extracellular] + 14 H+ [extracellular] <=> 3 H2O [cytosol] + 3 ATP [cytosol] + 11 H+ [cytosol]

20. Biotin ABC transporter
   BIOT [extracellular] + H2O [extracellular] + ATP [cytosol] => ADP [cytosol] + Phosphate [cytosol] + H+ [cytosol] + BIOT [cytosol]

21. Cotransport of L-phenylalanine and H+
   2 L-Phenylalanine [extracellular] + 2 H+ [extracellular] <=> 2 L-Phenylalanine [cytosol] + 2 H+ [cytosol]

22. calcium efflux  via ABC system, EC 3.6.3.-, 3.6.3.8, 7.2.2.h
   Ca2+ [extracellular] + H2O [extracellular] + ATP [cytosol] <=> ADP [cytosol] + Phosphate [cytosol] + Ca2+ [cytosol] + H+ [cytosol]

23. cobalt (Co+2) transport out via proton antiport (periplasm)
   H+ [extracellular] + Co2+ [extracellular] <=> H+ [cytosol] + Co2+ [cytosol]

24. Chloride/Proton Antiport
   2 Cl- [extracellular] + H+ [extracellular] <=> H+ [cytosol] + 2 Cl- [cytosol]

25. Light_rxn_1
   2 NADPH [cytosol] + O2 [cytosol] + 14 H+ [cytosol] => 2 H2O [extracellular] + 2 NADP [cytosol] + 12 H+ [extracellular]

26. Nonpolar-Amino-Acid-Transporting Atpase, EC 3.6.3.22
   H2O [extracellular] + ATP [cytosol] + L-Tryptophan [extracellular] => ADP [cytosol] + Phosphate [cytosol] + L-Tryptophan [cytosol] + H+ [cytosol]

27. sulfate transport via sodium symport
   Sulfate [extracellular] + 2 Na+ [extracellular] <=> Sulfate [cytosol] + 2 Na+ [cytosol]

28. Cotransport of L-cysteine and H+
   2 H+ [extracellular] + 2 L-Cysteine [extracellular] <=> 2 H+ [cytosol] + 2 L-Cysteine [cytosol]

29. L-lysine transport via diffusion (extracellular to periplasm)
   L-Lysine [extracellular] <=> L-Lysine [cytosol]

30. sodium independent glutamine/arginine exchange
   L-Arginine [extracellular] + L-Glutamine [extracellular] <=> L-Arginine [cytosol] + L-Glutamine [cytosol]

31. L-asparagine transport via ABC system (periplasm), EC 3.6.3.21
   H2O [extracellular] + ATP [cytosol] + L-Asparagine [extracellular] => ADP [cytosol] + Phosphate [cytosol] + H+ [cytosol] + L-Asparagine [cytosol]

32. Cotransport of L-serine and H+
   2 L-Serine [extracellular] + 2 H+ [extracellular] <=> 2 L-Serine [cytosol] + 2 H+ [cytosol]

33. D-Glucose-ABC transport, EC 7.5.2.-
   D-Glucose [extracellular] + H2O [extracellular] + ATP [cytosol] => ADP [cytosol] + Phosphate [cytosol] + D-Glucose [cytosol] + H+ [cytosol]

34. Cotransport of L-alanine and H+
   2 L-Alanine [extracellular] + 2 H+ [extracellular] <=> 2 L-Alanine [cytosol] + 2 H+ [cytosol]

35. Cotransport of L-histidine and H+
   2 H+ [extracellular] + 2 L-Histidine [extracellular] <=> 2 H+ [cytosol] + 2 L-Histidine [cytosol]

36. Cotransport of L-glycine and H+
   2 Glycine [extracellular] + 2 H+ [extracellular] <=> 2 Glycine [cytosol] + 2 H+ [cytosol]

37. Atp Phosphohydrolase (Polar-Amino-Acid-Importing), EC 3.6.3.21
   L-Threonine [extracellular] + H2O [extracellular] + ATP [cytosol] => ADP [cytosol] + Phosphate [cytosol] + H+ [cytosol] + L-Threonine [cytosol]

38. Nonpolar-Amino-Acid-Transporting Atpase, EC 3.6.3.22
   L-Isoleucine [extracellular] + H2O [extracellular] + ATP [cytosol] => ADP [cytosol] + Phosphate [cytosol] + H+ [cytosol] + L-Isoleucine [cytosol]